Organism: Methylocella tundrae. Proteins placed by automatic annotation (unreviewed entries).

Member: ethanolamine ammonia-lyase (EC 4.3.1.7). Genes: eutB (MPC4_10061, A0A8B6LZA6), eutC (MPC4_10062, A0A8B6M1R6)
  ethanolamine = acetaldehyde + NH4(+) [RHEA:15313]

Pathway: ethanolamine degradation (amine and polyamine degradation) in Methylocella tundrae.
